A KEGG organism pathway
Organism: Streptomyces cavourensis (Prokaryotes > Bacteria > Actinomycetota > Streptomyces)
Projected from a reference pathway through KEGG orthologs, so not all of it need apply to this organism.

Reaction sequence 1:
1) D-Fructose 6-phosphate <=> D-Mannose 6-phosphate. D-Mannose 6-phosphate <=> D-Fructose 6-phosphate (R00772, EC 5.3.1.8). Catalysed by mannose-6-phosphate isomerase: manA (CVT27_11650).
2) D-Mannose 6-phosphate <=> D-Mannose 1-phosphate (R01818, EC 5.4.2.8). Catalysed by phosphomannomutase: CVT27_11670, CVT27_21755; mannose-1-phosphate guanylyltransferase / phosphomannomutase: CVT27_03545.
3) D-Mannose 1-phosphate => GDP-mannose. GTP + D-Mannose 1-phosphate <=> Diphosphate + GDP-mannose (R00885, EC 2.7.7.13). Catalysed by mannose-1-phosphate guanylyltransferase: CVT27_11725; mannose-1-phosphate guanylyltransferase / phosphomannomutase: CVT27_03545.

Reaction sequence 2:
1) GDP-mannose => GDP-4-dehydro-6-deoxy-D-mannose. GDP-mannose <=> GDP-4-dehydro-6-deoxy-D-mannose + H2O (R00888, EC 4.2.1.47). Catalysed by GDPmannose 4,6-dehydratase: gmd (CVT27_27160).
2) GDP-4-dehydro-6-deoxy-D-mannose => GDP-L-fucose. GDP-L-fucose + NADP+ <=> GDP-4-dehydro-6-deoxy-D-mannose + NADPH + H+ (R05692, EC 1.1.1.271). Catalysed by GDP-L-fucose synthase: CVT27_27165.

Further reactions:
  D-Fructose => D-Fructose 6-phosphate. ATP + D-Fructose <=> ADP + D-Fructose 6-phosphate (R00760, EC 2.7.1.4). Catalysed by fructokinase: CVT27_01620.
  D-Fructose 6-phosphate => D-Fructose 1,6-bisphosphate. ATP + D-Fructose 6-phosphate <=> ADP + D-Fructose 1,6-bisphosphate (R00756, EC 2.7.1.11). Catalysed by ATP-dependent phosphofructokinase / diphosphate-dependent phosphofructokinase: CVT27_02940, CVT27_24250.
  D-Fructose 1,6-bisphosphate => D-Fructose 6-phosphate. D-Fructose 1,6-bisphosphate + H2O <=> D-Fructose 6-phosphate + Orthophosphate (R00762, EC 3.1.3.11). Catalysed by fructose-1,6-bisphosphatase II: glpX (CVT27_22375).
  D-Fructose 6-phosphate <=> D-Fructose 1,6-bisphosphate. Diphosphate + D-Fructose 6-phosphate <=> Orthophosphate + D-Fructose 1,6-bisphosphate (R00764, EC 2.7.1.90). Catalysed by ATP-dependent phosphofructokinase / diphosphate-dependent phosphofructokinase: CVT27_02940, CVT27_24250.
  D-Fructose 1,6-bisphosphate <=> D-Glyceraldehyde 3-phosphate. D-Fructose 1,6-bisphosphate <=> Glycerone phosphate + D-Glyceraldehyde 3-phosphate (R01068, EC 4.1.2.13). Catalysed by fructose-bisphosphate aldolase, class II: CVT27_14955, CVT27_32660.
  D-Glyceraldehyde 3-phosphate <=> Glycerone phosphate (R01015, EC 5.3.1.1). Catalysed by triosephosphate isomerase (TIM): CVT27_06315.
  D-Fructose 1-phosphate <=> Glycerone phosphate + D-Glyceraldehyde (R02568, EC 4.1.2.13). Catalysed by fructose-bisphosphate aldolase, class II: CVT27_14955, CVT27_32660.
  D-Fructose 1-phosphate => D-Fructose 1,6-bisphosphate. ATP + D-Fructose 1-phosphate <=> ADP + D-Fructose 1,6-bisphosphate (R13203, EC 2.7.1.56). Catalysed by 1-phosphofructokinase: pfkB (CVT27_00365).
  D-Fructose => D-Fructose 1-phosphate. Protein N(pi)-phospho-L-histidine + D-Fructose <=> Protein histidine + D-Fructose 1-phosphate (R03232, EC 2.7.1.202). Catalysed by fructose PTS system EIIBC or EIIC component: CVT27_00370.
  alpha-D-Glucose <=> D-Fructose (R00878, EC 5.3.1.5). Catalysed by xylose isomerase: xylA (CVT27_29515).
  L-Fuculose 1-phosphate => (S)-Lactaldehyde + Glycerone phosphate. L-Fuculose 1-phosphate <=> Glycerone phosphate + (S)-Lactaldehyde (R02262, EC 4.1.2.17). Catalysed by L-fuculose-phosphate aldolase: CVT27_05955.
  D-Allose 6-phosphate <=> D-Allulose 6-phosphate (R09030, EC 5.3.1.6). Catalysed by ribose 5-phosphate isomerase B: CVT27_09705.
  D-Mannitol 1-phosphate <=> Mannitol. D-Mannitol 1-phosphate + H2O <=> Mannitol + Orthophosphate (R02167, EC 3.1.3.22). Catalysed by mannitol-1-/sugar-/sorbitol-6-phosphatase: CVT27_08465, CVT27_19665.

This pathway is Fructose and mannose metabolism - Streptomyces cavourensis.
KEGG pathway scav00051
Class: Metabolism > Carbohydrate metabolism

Modules complete in this genome:
  GDP-L-Fuc biosynthesis, GDP-Man => GDP-L-Fuc (M01016)
  GDP-Man biosynthesis, Fru-6P => GDP-Man (M01000)
